N-acetylneuraminate degradation in Terrabacter aerolatus

Class: Amino-sugar metabolism. Proteins placed by automatic annotation (unreviewed entries).

Sub-pathway: D-fructose 6-phosphate from N-acetylneuraminate
Step 3 of 5: N-acylglucosamine-6-phosphate 2-epimerase (EC 5.1.3.9). Genes: nanE (TAE01_37200, A0A512D6N3)
  an N-acyl-D-glucosamine 6-phosphate = an N-acyl-D-mannosamine 6-phosphate [RHEA:23932]
Step 5 of 5: glucosamine-6-phosphate deaminase (EC 3.5.99.6). Genes: nagB_2 (TAE01_37210, A0A512D611)
  alpha-D-glucosamine 6-phosphate + H2O = beta-D-fructose 6-phosphate + NH4(+) [RHEA:12172]
